L-leucine biosynthesis in Mesorhizobium neociceri

Class: Amino-acid biosynthesis. Proteins placed by automatic annotation (unreviewed entries).

Sub-pathway: L-leucine from 3-methyl-2-oxobutanoate
Step 1 of 4: 2-isopropylmalate synthase (EC 2.3.3.13). Genes: leuA (H0241_29450, A0A838BE32)
  3-methyl-2-oxobutanoate + acetyl-CoA + H2O = (2S)-2-isopropylmalate + CoA + H(+) [RHEA:21524]
Step 2 of 4: 3-isopropylmalate dehydratase (EC 4.2.1.33). Genes: leuC (H0241_25735, A0A838BAA7), leuD (H0241_25615, A0A838BDH4)
  (2R,3S)-3-isopropylmalate = (2S)-2-isopropylmalate [RHEA:32287]
Step 3 of 4: 3-isopropylmalate dehydrogenase (EC 1.1.1.85). Genes: leuB (H0241_25635, A0A838BA84)
  (2R,3S)-3-isopropylmalate + NAD(+) = 4-methyl-2-oxopentanoate + CO2 + NADH [RHEA:32271]
Step 4 of 4: branched-chain-amino-acid transaminase (EC 2.6.1.42). Genes: ilvE (H0241_16915, A0A838B990)
  L-isoleucine + 2-oxoglutarate = (S)-3-methyl-2-oxopentanoate + L-glutamate [RHEA:24801]
  L-leucine + 2-oxoglutarate = 4-methyl-2-oxopentanoate + L-glutamate [RHEA:18321]
  L-valine + 2-oxoglutarate = 3-methyl-2-oxobutanoate + L-glutamate [RHEA:24813]
